Methylamine degradation in Pseudomonas japonica

Class: One-carbon metabolism. Proteins placed by automatic annotation (unreviewed entries).

Other members. Genes: SAMN05444352_12912 (A0A239KUH4)
